One subsystem of EMBL GEMs Croceibacter atlanticus HTCC2559, a genome-scale metabolic model of Croceibacter atlanticus HTCC2559: 42 reactions and 23 genes.
The model file names no subsystems; reactions are grouped by the subsystem or pathway that their identifiers have in BiGG, VMH, KEGG or MetaCyc, so a group may be only a fragment of its pathway.

reaction | equation | compartment | EC | gene rule | PMID
Acetyl-CoA C-acyltransferase (decanoyl-CoA) (r) | 3-Oxododecanoyl-CoA + CoA => Acetyl-CoA + Decanoyl-CoA (n-C10:0CoA) | cytosol | 2.3.1.9 | CA2559_RS06190 | -
Acetyl-CoA C-acetyltransferase | 2 Acetyl-CoA <=> Acetoacetyl-CoA + CoA | cytosol | 2.3.1.9 | CA2559_RS05320 or CA2559_RS06190 or CA2559_RS11700 | -
3-hydroxyacyl-CoA dehydrogenase (acetoacetyl-CoA) | Acetoacetyl-CoA + H+ + NADH <=> (S)-3-Hydroxybutanoyl-CoA + NAD+ | cytosol | 1.1.1.35 | CA2559_RS09415 | -
3-hydroxyacyl-CoA dehydratase (3-hydroxybutanoyl-CoA) | (S)-3-Hydroxybutanoyl-CoA <=> Crotonoyl-CoA + H2O | cytosol | 4.2.1.55 | CA2559_RS03700 or CA2559_RS10085 | -
Acyl-CoA dehydrogenase (butanoyl-CoA) | Butanoyl-CoA + FAD <=> Crotonoyl-CoA + FADH2 | cytosol | 1.3.99.3 | CA2559_RS00110 or CA2559_RS06625 | -
Acetyl-CoA C-acyltransferase (butanoyl-CoA) (r) | Acetyl-CoA + Butanoyl-CoA <=> 3-Oxohexanoyl-CoA + CoA | cytosol | 2.3.1.9 | CA2559_RS06190 | -
3-hydroxyacyl-CoA dehydrogenase (3-oxohexanoyl-CoA) | 3-Oxohexanoyl-CoA + H+ + NADH <=> (S)-3-Hydroxyhexanoyl-CoA + NAD+ | cytosol | 1.1.1.35 | CA2559_RS06195 or CA2559_RS09415 | -
3-hydroxyacyl-CoA dehydratase (3-hydroxyhexanoyl-CoA) | (S)-3-Hydroxyhexanoyl-CoA <=> H2O + Trans-Hex-2-enoyl-CoA | cytosol | 4.2.1.74 | CA2559_RS03700 or CA2559_RS10085 | -
Acyl-CoA dehydrogenase (hexanoyl-CoA) | FAD + Hexanoyl-CoA (n-C6:0CoA) <=> FADH2 + Trans-Hex-2-enoyl-CoA | cytosol | 1.3.99.3 | CA2559_RS00110 or CA2559_RS06625 | -
Acetyl-CoA C-acyltransferase (hexanoyl-CoA) (r) | Acetyl-CoA + Hexanoyl-CoA (n-C6:0CoA) <=> 3-Oxooctanoyl-CoA + CoA | cytosol | 2.3.1.9 | CA2559_RS06190 | -
3-hydroxyacyl-CoA dehydrogenase (3-oxooctanoyl-CoA) | 3-Oxooctanoyl-CoA + H+ + NADH <=> (S)-3-Hydroxyoctanoyl-CoA + NAD+ | cytosol | 1.1.1.35 | CA2559_RS06195 or CA2559_RS09415 | -
3-hydroxyacyl-CoA dehydratase (3-hydroxyoctanoyl-CoA) | (S)-3-Hydroxyoctanoyl-CoA <=> H2O + Trans-Oct-2-enoyl-CoA | cytosol | 4.2.1.74 | CA2559_RS03700 or CA2559_RS10085 | -
Acyl-CoA dehydrogenase (octanoyl-CoA) | FAD + Octanoyl-CoA (n-C8:0CoA) <=> FADH2 + Trans-Oct-2-enoyl-CoA | cytosol | 1.3.99.3 | CA2559_RS06625 | -
Acetyl-CoA C-acyltransferase (octanoyl-CoA) (r) | Acetyl-CoA + Octanoyl-CoA (n-C8:0CoA) <=> 3-Oxodecanoyl-CoA + CoA | cytosol | 2.3.1.9 | CA2559_RS06190 | -
3-hydroxyacyl-CoA dehydrogenase (3-oxodecanoyl-CoA) | 3-Oxodecanoyl-CoA + H+ + NADH <=> (S)-3-Hydroxydecanoyl-CoA + NAD+ | cytosol | 1.1.1.35 | CA2559_RS06195 or CA2559_RS09415 | -
3-hydroxyacyl-CoA dehydratase (3-hydroxydecanoyl-CoA) | (S)-3-Hydroxydecanoyl-CoA <=> Trans-Dec-2-enoyl-CoA + H2O | cytosol | 4.2.1.74 | CA2559_RS03700 or CA2559_RS10085 | -
Acyl-CoA dehydrogenase (decanoyl-CoA) | Decanoyl-CoA (n-C10:0CoA) + FAD <=> Trans-Dec-2-enoyl-CoA + FADH2 | cytosol | 1.3.99.3 | CA2559_RS06625 | -
Acetyl-CoA C-acyltransferase (dodecanoyl-CoA) (r) | Acetyl-CoA + Dodecanoyl-CoA (n-C12:0CoA) <=> 3-Oxotetradecanoyl-CoA + CoA | cytosol | 2.3.1.9 | CA2559_RS06190 | -
3-hydroxyacyl-CoA dehydrogenase (3-oxotetradecanoyl-CoA) | 3-Oxotetradecanoyl-CoA + H+ + NADH <=> (S)-3-Hydroxytetradecanoyl-CoA + NAD+ | cytosol | 1.1.1.35 | CA2559_RS06195 or CA2559_RS09415 | -
3-hydroxyacyl-CoA dehydratase (3-hydroxytetradecanoyl-CoA) | (S)-3-Hydroxytetradecanoyl-CoA <=> H2O + Trans-Tetradec-2-enoyl-CoA | cytosol | 4.2.1.74 | CA2559_RS03700 or CA2559_RS10085 | -
Acyl-CoA dehydrogenase (tetradecanoyl-CoA) | FAD + Tetradecanoyl-CoA (n-C14:0CoA) <=> FADH2 + Trans-Tetradec-2-enoyl-CoA | cytosol | 1.3.99.3 | CA2559_RS06625 | -
3-cis-2-trans-enoyl-CoA isomerase | Tetradecenoyl-CoA (n-C14:1CoA) <=> Trans-Tetradec-2-enoyl-CoA | cytosol | 5.3.3.8 | CA2559_RS03700 or CA2559_RS10085 | -
Acetyl-CoA C-acyltransferase (tetradecanoyl-CoA) (r) | Acetyl-CoA + Tetradecanoyl-CoA (n-C14:0CoA) <=> 3-Oxohexadecanoyl-CoA + CoA | cytosol | 2.3.1.9 | CA2559_RS06190 | -
3-hydroxyacyl-CoA dehydrogenase (3-oxohexadecanoyl-CoA) | 3-Oxohexadecanoyl-CoA + H+ + NADH <=> (S)-3-Hydroxyhexadecanoyl-CoA + NAD+ | cytosol | 1.1.1.35 | CA2559_RS06195 or CA2559_RS09415 | -
3-hydroxyacyl-CoA dehydratase (3-hydroxyhexadecanoyl-CoA) | (S)-3-Hydroxyhexadecanoyl-CoA <=> H2O + Trans-Hexadec-2-enoyl-CoA | cytosol | 4.2.1.74 | CA2559_RS03700 or CA2559_RS10085 | -
Acyl-CoA dehydrogenase (hexadecanoyl-CoA) | FAD + Palmitoyl-CoA (n-C16:0CoA) <=> FADH2 + Trans-Hexadec-2-enoyl-CoA | cytosol | 1.3.99.3 | CA2559_RS06625 | -
3-cis-2-trans-enoyl-CoA isomerase | Hexadecenoyl-CoA (n-C16:1CoA) <=> Trans-Hexadec-2-enoyl-CoA | cytosol | 5.3.3.8 | CA2559_RS03700 or CA2559_RS10085 | -
Acetyl-CoA acyltransferase (hexadecanoyl-CoA), (r) | 3-Oxooctadecanoyl-CoA + CoA <=> Acetyl-CoA + Palmitoyl-CoA (n-C16:0CoA) | cytosol | - | - | -
Acetyl-CoA carboxylase | Acetyl-CoA + ATP + Bicarbonate => ADP + H+ + Malonyl-CoA + Phosphate | cytosol | 6.4.1.2 | CA2559_RS00850 and accB and accD and accC | -
Malonyl-CoA-ACP transacylase | Acyl carrier protein + Malonyl-CoA <=> CoA + Malonyl-[acyl-carrier protein] | cytosol | 2.3.1.86 | fabD | -
Beta-ketoacyl-ACP synthase | Acetyl-ACP + H+ + Malonyl-[acyl-carrier protein] => Acyl carrier protein + Acetoacetyl-ACP + CO2 | cytosol | 2.3.1.86 | CA2559_RS02360 or fabF or CA2559_RS03880 or CA2559_RS03895 or WP_013186844.1 or WP_041240901.1 | -
Acetyl-CoA ACP transacylase | Acyl carrier protein + Acetyl-CoA <=> Acetyl-ACP + CoA | cytosol | 2.3.1.86 | CA2559_RS02360 or fabF or CA2559_RS03880 or WP_013186844.1 or CA2559_RS07530 or WP_041240901.1 or (CA2559_RS03160 and CA2559_RS07530) | -
Beta-ketoacyl-ACP synthase (2) | Acetyl-CoA + H+ + Malonyl-[acyl-carrier protein] => Acetoacetyl-ACP + CO2 + CoA | cytosol | 2.3.1.180 | CA2559_RS02360 or fabF or CA2559_RS03880 or CA2559_RS07530 | -
3-hydroxy-myristoyl-ACP synthesis | Dodecanoyl-ACP (n-C12:0ACP) + 2 H+ + Malonyl-[acyl-carrier protein] + NADPH => (R)-3-Hydroxytetradecanoyl-[acyl-carrier protein] + Acyl carrier protein + CO2 + NADP+ | cytosol | - | (fabF and WP_013187895.1) or (WP_013187895.1 and WP_041240901.1) | -
Malonyl-ACP decarboxylase | H+ + Malonyl-[acyl-carrier protein] => Acetyl-ACP + CO2 | cytosol | 4.1.1.87 | CA2559_RS02360 or fabF or CA2559_RS03880 or WP_041240901.1 | -
Acyl-CoA dehydrogenase (dodecanoyl-CoA) | Dodecanoyl-CoA (n-C12:0CoA) + FAD => Trans-Dodec-2-enoyl-CoA + FADH2 | cytosol | 1.3.99.3 | CA2559_RS06625 | -
3-hydroxyacyl-CoA dehydratase (3-hydroxydodecanoyl-CoA) | (S)-3-Hydroxydodecanoyl-CoA <=> Trans-Dodec-2-enoyl-CoA + H2O | cytosol | 4.2.1.74 | CA2559_RS03700 or CA2559_RS10085 | -
Acyl-CoA dehydrogenase (octadecanoyl-CoA) | FAD + Stearoyl-CoA (n-C18:0CoA) <=> FADH2 + Trans-Octadec-2-enoyl-CoA | cytosol | - | CA2559_RS06625 | -
3-cis-2-trans-enoyl-CoA isomerase | Octadecenoyl-CoA (n-C18:1CoA) <=> Trans-Octadec-2-enoyl-CoA | cytosol | 5.3.3.8 | CA2559_RS03700 or CA2559_RS10085 | -
3-hydroxyacyl-CoA dehydratase (3-hydroxyoctadecanoyl-CoA) | (S)-3-Hydroxyoctadecanoyl-CoA <=> H2O + Trans-Octadec-2-enoyl-CoA | cytosol | 4.2.1.134 | CA2559_RS03700 or CA2559_RS10085 | -
3-hydroxyacyl-CoA dehydrogenase (3-oxododecanoyl-CoA) | 3-Oxododecanoyl-CoA + H+ + NADH <=> (S)-3-Hydroxydodecanoyl-CoA + NAD+ | cytosol | 1.1.1.35 | CA2559_RS06195 or CA2559_RS09415 | -
3-hydroxyacyl-CoA dehydrogenase (3-oxooctadecanoyl-CoA), peroxisomal | 3-Oxooctadecanoyl-CoA + H+ + NADH <=> (S)-3-Hydroxyoctadecanoyl-CoA + NAD+ | cytosol | 1.1.1.35 | CA2559_RS09415 | -

Genes: CA2559_RS05320, CA2559_RS06190, CA2559_RS11700, CA2559_RS00850, accB, accD, accC, CA2559_RS00110, CA2559_RS06625, CA2559_RS02360, fabF, CA2559_RS03880, WP_013186844.1, CA2559_RS07530, WP_041240901.1, CA2559_RS03160, CA2559_RS03700, CA2559_RS10085, CA2559_RS09415, CA2559_RS06195, CA2559_RS03895, WP_013187895.1, fabD

Subsystem: Membrane Lipid Metabolism